A KEGG organism pathway
Organism: Thermofilum pendens (Prokaryotes > Archaea > Thermoproteota > Thermofilum)
Genes are placed on KEGG's reference pathway by orthology. The organism may not use every step.

Reactions
- ADP-glucose => Amylose. ADP-glucose + Amylose <=> ADP + Amylose (R02421, EC 2.4.1.21). Catalysed by starch synthase: Tpen_0792.
- D-Glucose 1-phosphate => UDP-glucose. UTP + D-Glucose 1-phosphate <=> Diphosphate + UDP-glucose (R00289, EC 2.7.7.9). Catalysed by UTP--glucose-1-phosphate uridylyltransferase: Tpen_1720, Tpen_1829.
- Starch => D-Glucose 1-phosphate. Starch + Orthophosphate <=> Amylose + D-Glucose 1-phosphate (R02111, EC 2.4.1.1). Catalysed by glycogen phosphorylase: Tpen_1778; 4-alpha-glucanotransferase: Tpen_0791, Tpen_0210.
- D-Glucose => D-Glucose 6-phosphate. ATP + D-Glucose <=> ADP + D-Glucose 6-phosphate (R00299, EC 2.7.1.2). Catalysed by glucokinase: Tpen_0901.
- D-Glucose + ADP-glucose => alpha,alpha-Trehalose. ADP-glucose + D-Glucose <=> alpha,alpha-Trehalose + ADP (R08946, EC 2.4.1.245). Catalysed by trehalose synthase: Tpen_1592.
- D-Glucose + UDP-glucose => alpha,alpha-Trehalose. UDP-glucose + D-Glucose <=> alpha,alpha-Trehalose + UDP (R11306, EC 2.4.1.245). Catalysed by trehalose synthase: Tpen_1592.
- D-Glucose 6-phosphate <=> D-Fructose 6-phosphate (R00771, EC 5.3.1.9). Catalysed by glucose/mannose-6-phosphate isomerase: Tpen_0660.
- Cellobiose => D-Glucose. Cellobiose + H2O <=> 2 D-Glucose (R00306, EC 3.2.1.21). Catalysed by beta-glucosidase: Tpen_1494.
- Cellodextrin => Cellobiose + D-Glucose. Cellodextrin + (n-2) H2O <=> (n-2) D-Glucose + Cellobiose (R02887, EC 3.2.1.21). Catalysed by beta-glucosidase: Tpen_1494.
- Starch <=> Dextrin + Maltose (R02112, EC 3.2.1.1, 3.2.1.133). Catalysed by cyclomaltodextrinase / maltogenic alpha-amylase / neopullulanase: Tpen_1458; alpha-amylase: Tpen_0135.
- Maltose => D-Glucose + Amylose. Amylose + n D-Glucose <=> n Maltose (R05196, EC 2.4.1.25). Catalysed by 4-alpha-glucanotransferase: Tpen_0791, Tpen_0210.
- Starch <=> Cyclomaltodextrin (R11260, EC 2.4.1.19). Catalysed by cyclomaltodextrin glucanotransferase: Tpen_1454.
- Cyclomaltodextrin => Maltodextrin. Cyclomaltodextrin + H2O <=> Maltodextrin (R03122, EC 3.2.1.54). Catalysed by cyclomaltodextrinase / maltogenic alpha-amylase / neopullulanase: Tpen_1458.
- Maltodextrin => Maltose. Maltodextrin + H2O <=> Maltose (R11262, EC 3.2.1.1, 3.2.1.133). Catalysed by cyclomaltodextrinase / maltogenic alpha-amylase / neopullulanase: Tpen_1458; alpha-amylase: Tpen_0135.
- beta-D-Glucoside => D-Glucose. beta-D-Glucoside + H2O <=> D-Glucose + ROH (R03527, EC 3.2.1.21). Catalysed by beta-glucosidase: Tpen_1494.

Compounds on the reference map, across all species
UDP-glucose; D-Glucose; D-Fructose 6-phosphate; Sucrose; D-Glucose 6-phosphate; D-Fructose; D-Glucose 1-phosphate; Cellobiose; Maltose; Isomaltose; Starch; Dextran; GDP-glucose; ADP-glucose; CDP-glucose; beta-D-Glucose 1-phosphate; alpha,alpha'-Trehalose 6-phosphate; Amylose; Dextrin; Cellulose; beta-D-Glucoside; 1,3-beta-D-Glucan; Cyclomaltodextrin; alpha,alpha-Trehalose; alpha-D-Glucose 1,6-bisphosphate; Levanbiose; Cellodextrin; Maltodextrin; Sucrose 6'-phosphate; Maltose 6'-phosphate; (2,1-beta-D-Fructosyl)n; 6-Phospho-beta-D-glucosyl-(1,4)-D-glucose; 3-Ketosucrose; Levan; 1-alpha-D-[(1->4)-alpha-D-Glucosyl](n-1)-alpha-D-glucopyranoside; Sucrose 6-phosphate; alpha-Maltose 1-phosphate

This pathway is Starch and sucrose metabolism - Thermofilum pendens.
KEGG pathway tpe00500
Class: Metabolism > Carbohydrate metabolism

Related pathways
- Glycolysis / Gluconeogenesis; Amino sugar and nucleotide sugar metabolism
